Citrate cycle (TCA cycle) - Listeria monocytogenes L312 (serotype 4b)
KEGG pathway lmol00020
Organism: Listeria monocytogenes L312 (serotype 4b) (Prokaryotes > Bacteria > Bacilli > Listeria)
The steps and any description are KEGG's general ones. This genome's genes are matched to them by orthology.
Class: Metabolism > Carbohydrate metabolism

The citrate cycle (TCA cycle, Krebs cycle) is an important aerobic pathway for the final steps of the oxidation of carbohydrates and fatty acids. The cycle starts with acetyl-CoA, the activated form of acetate, derived from glycolysis and pyruvate oxidation for carbohydrates and from beta oxidation of fatty acids. The two-carbon acetyl group in acetyl-CoA is transferred to the four-carbon compound of oxaloacetate to form the six-carbon compound of citrate. In a series of reactions two carbons in citrate are oxidized to CO2 and the reaction pathway supplies NADH for use in the oxidative phosphorylation and other metabolic processes. The pathway also supplies important precursor metabolites including 2-oxoglutarate. At the end of the cycle the remaining four-carbon part is transformed back to oxaloacetate. According to the genome sequence data, many organisms seem to lack genes for the full cycle, but contain genes for specific segments.

Citrate cycle, first carbon oxidation, oxaloacetate => 2-oxoglutarate (module M00010, complete in this genome)
1. Oxaloacetate + Acetyl-CoA <=> Citrate. Citrate + CoA <=> Acetyl-CoA + H2O + Oxaloacetate (R00351, EC 2.3.3.1, 2.3.3.5). Catalysed by citrate synthase: citZ (LMOL312_1567).
2. Citrate <=> Isocitrate. Citrate <=> cis-Aconitate + H2O (R01325, EC 4.2.1.3). Catalysed by aconitate hydratase: acnA (LMOL312_1643). Then: Isocitrate <=> cis-Aconitate + H2O (R01900, EC 4.2.1.3). Catalysed by aconitate hydratase: acnA. Alternatively: Citrate <=> Isocitrate (R01324, EC 4.2.1.3). Catalysed by aconitate hydratase: acnA.
3. Isocitrate => 2-Oxoglutarate. Isocitrate + NADP+ <=> Oxalosuccinate + NADPH + H+ (R01899, EC 1.1.1.42). Catalysed by isocitrate dehydrogenase: citC (LMOL312_1566). Then: Oxalosuccinate <=> 2-Oxoglutarate + CO2 (R00268, EC 1.1.1.42). Catalysed by isocitrate dehydrogenase: citC. Alternatively: Isocitrate + NADP+ <=> 2-Oxoglutarate + CO2 + NADPH + H+ (R00267, EC 1.1.1.42). Catalysed by isocitrate dehydrogenase: citC.

Pyruvate oxidation, pyruvate => acetyl-CoA (module M00307, complete in this genome)
1. Pyruvate + Thiamin diphosphate => 2-(alpha-Hydroxyethyl)thiamine diphosphate. Pyruvate + Thiamin diphosphate <=> 2-(alpha-Hydroxyethyl)thiamine diphosphate + CO2 (R00014, EC 1.2.4.1). Catalysed by pyruvate dehydrogenase E1 component subunit alpha: pdhA (LMOL312_1053); pyruvate dehydrogenase E1 component subunit beta: pdhB (LMOL312_1054).
2. 2-(alpha-Hydroxyethyl)thiamine diphosphate + Enzyme N6-(lipoyl)lysine <=> [Dihydrolipoyllysine-residue acetyltransferase] S-acetyldihydrolipoyllysine + Thiamin diphosphate (R03270, EC 1.2.4.1). Catalysed by pyruvate dehydrogenase E1 component subunit alpha: pdhA; pyruvate dehydrogenase E1 component subunit beta: pdhB.
3. [Dihydrolipoyllysine-residue acetyltransferase] S-acetyldihydrolipoyllysine <=> Acetyl-CoA + Enzyme N6-(dihydrolipoyl)lysine. Acetyl-CoA + Enzyme N6-(dihydrolipoyl)lysine <=> CoA + [Dihydrolipoyllysine-residue acetyltransferase] S-acetyldihydrolipoyllysine (R02569, EC 2.3.1.12). Catalysed by pyruvate dehydrogenase E2 component (dihydrolipoyllysine-residue acetyltransferase): pdhC (LMOL312_1055).
  Alternative to steps 1-3: Pyruvate => Acetyl-CoA. Pyruvate + CoA + NAD+ <=> Acetyl-CoA + CO2 + NADH + H+ (R00209, EC 1.2.1.104). Catalysed by pyruvate dehydrogenase E1 component subunit alpha: pdhA; pyruvate dehydrogenase E1 component subunit beta: pdhB; dihydrolipoyl dehydrogenase: pdhD (LMOL312_1056), LMOL312_1367; pyruvate dehydrogenase E2 component (dihydrolipoyllysine-residue acetyltransferase): pdhC. Alternatively: 2 Reduced ferredoxin + Acetyl-CoA + CO2 + 2 H+ <=> 2 Oxidized ferredoxin + Pyruvate + CoA (R01196, EC 1.2.7.1). Catalysed by pyruvate-ferredoxin/flavodoxin oxidoreductase: LMOL312_0829. Alternatively: Pyruvate + CoA + Oxidized flavodoxin <=> Acetyl-CoA + CO2 + Reduced flavodoxin (R10866, EC 1.2.8.1). Catalysed by pyruvate-ferredoxin/flavodoxin oxidoreductase: LMOL312_0829.
4. Enzyme N6-(dihydrolipoyl)lysine <=> Enzyme N6-(lipoyl)lysine. Enzyme N6-(dihydrolipoyl)lysine + NAD+ <=> Enzyme N6-(lipoyl)lysine + NADH + H+ (R07618, EC 1.8.1.4). Catalysed by dihydrolipoyl dehydrogenase: pdhD, LMOL312_1367.

Further reactions
  Fumarate <=> (S)-Malate. (S)-Malate <=> Fumarate + H2O (R01082, EC 4.2.1.2). Catalysed by fumarate hydratase, class II: fumC (LMOL312_2244).
  Pyruvate => Oxaloacetate. ATP + Pyruvate + HCO3- <=> ADP + Orthophosphate + Oxaloacetate (R00344, EC 6.4.1.1). Catalysed by pyruvate carboxylase: pycA (LMOL312_1069).

Compounds on the reference map, across all species
Pyruvate; Acetyl-CoA; 2-Oxoglutarate; Oxaloacetate; Succinate; Thiamin diphosphate; Phosphoenolpyruvate; Succinyl-CoA; Fumarate; (S)-Malate; Citrate; Isocitrate; cis-Aconitate; 2-(alpha-Hydroxyethyl)thiamine diphosphate; Oxalosuccinate; 3-Carboxy-1-hydroxypropyl-ThPP; Enzyme N6-(lipoyl)lysine; Enzyme N6-(dihydrolipoyl)lysine; [Dihydrolipoyllysine-residue succinyltransferase] S-succinyldihydrolipoyllysine; [Dihydrolipoyllysine-residue acetyltransferase] S-acetyldihydrolipoyllysine

Modules complete in this genome
  Citrate cycle, first carbon oxidation, oxaloacetate => 2-oxoglutarate (M00010)
  Pyruvate oxidation, pyruvate => acetyl-CoA (M00307)

Related pathways
  Glycolysis / Gluconeogenesis; Fatty acid biosynthesis; Fatty acid degradation; Oxidative phosphorylation; Arginine biosynthesis; Alanine, aspartate and glutamate metabolism; Valine, leucine and isoleucine degradation; Tyrosine metabolism; D-Amino acid metabolism; Glyoxylate and dicarboxylate metabolism
